Organism: Methanosphaera cuniculi. Proteins placed by automatic annotation (unreviewed entries).

Sub-pathway: UDP-alpha-D-glucuronate from UDP-alpha-D-glucose
Step 1 of 1: UDP-glucose 6-dehydrogenase (EC 1.1.1.22). Genes: ASJ82_00010 (A0A2A2HD53)
  UDP-alpha-D-glucose + 2 NAD(+) + H2O = UDP-alpha-D-glucuronate + 2 NADH + 3 H(+) [RHEA:23596]

Pathway: UDP-alpha-D-glucuronate biosynthesis (nucleotide-sugar biosynthesis) in Methanosphaera cuniculi.
